Sulfur relay system - Shewanella eurypsychrophilus
KEGG pathway seur04122
Organism: Shewanella eurypsychrophilus (Prokaryotes > Bacteria > other Gammaproteobacteria > Shewanella)
Genes are placed on KEGG's reference pathway by orthology. The organism may not use every step.
Class: Genetic Information Processing > Folding, sorting and degradation

Ubiquitin and ubiquitin-like proteins (Ubls) are signalling messengers that control many cellular functions, such as cell proliferation, apoptosis, and DNA repair. It is suggested that Ub-protein modification evolved from prokaryotic sulfurtransfer systems. Molybdenum cofactor (Moco) and thiamin are sulfur-containing cofactors whose biosynthesis includes a key sulfur transfer step that uses unique sulfur carrier proteins, MoaD and ThiS. Ubiquitin, MoaD, and ThiS are all structurally related proteins whose C-termini are activated through adenylation by homologous E1-like enzymes. s2T biosynthesis may share similar chemistry with Moco and thiamin synthesis. In Saccharomyces cerevisiae, Urm1 and Uba4 function as part of a ubl protein conjugation system, though they have sequence homology to bacterial sulfur-transfer enzymes and the ability to function in sulfur transfer.

[Interactions and regulation (reference wiring, genes placed by orthology)]
FM038_002815 [iscS]/FM038_014950 [iscS] activates FM038_009980 [TST].
FM038_002815 [iscS]/FM038_014950 [iscS] activates tusA/FM038_013530 [tusA].
tusA/FM038_013530 [tusA] activates tusD.
tusD activates tusC and FM038_011790 [tusE].
FM038_011790 [tusE] activates mnmA by binding.
moaD binds moeB.
moaD activates moaE.
FM038_002815 [iscS]/FM038_014950 [iscS] activates moeB.
tusB activates tusC.
FM038_002815 [iscS]/FM038_014950 [iscS] activates thiI.
thiI binds FM038_010955 [thiF].
thiS activates FM038_010955 [thiF].

[Genes]
FM038_002815: aminotransferase class V-fold PLP-dependent enzyme [K04487; EC 2.8.1.7]
FM038_014950: IscS subfamily cysteine desulfurase [K04487; EC 2.8.1.7]
FM038_009980: sulfurtransferase [K01011; EC 2.8.1.1, 2.8.1.2]
tusA (FM038_000075): sulfurtransferase TusA [K04085; EC 2.8.1.-]
FM038_013530: sulfurtransferase TusA family protein [K04085; EC 2.8.1.-]
tusB (FM038_011795): sulfurtransferase complex subunit TusB [K07237]
tusC (FM038_011800): sulfurtransferase complex subunit TusC [K07236]
tusD (FM038_011805): sulfurtransferase complex subunit TusD [K07235; EC 2.8.1.-]
FM038_011790: TusE/DsrC/DsvC family sulfur relay protein [K11179; EC 2.8.1.-]
mnmA (FM038_013905): tRNA 2-thiouridine(34) synthase MnmA [K00566; EC 2.8.1.13]
moaE (FM038_024505): molybdopterin synthase catalytic subunit MoaE [K03635; EC 2.8.1.12]
moaA (FM038_000650): GTP 3',8-cyclase MoaA [K03639; EC 4.1.99.22]
moaA (FM038_024525): GTP 3',8-cyclase MoaA [K03639; EC 4.1.99.22]
moaD (FM038_024510): molybdopterin synthase sulfur carrier subunit [K03636]
moeB (FM038_024390): molybdopterin-synthase adenylyltransferase MoeB [K21029; EC 2.7.7.80]
moaC (FM038_024515): cyclic pyranopterin monophosphate synthase MoaC [K03637; EC 4.6.1.17]
mog (FM038_024900): molybdopterin adenylyltransferase [K03831; EC 2.7.7.75]
moaB (FM038_024520): molybdenum cofactor biosynthesis protein B [K03638; EC 2.7.7.75]
thiI (FM038_018175): tRNA 4-thiouridine(8) synthase ThiI [K03151; EC 2.8.1.4]
thiS (FM038_010960): sulfur carrier protein ThiS [K03154]
FM038_010955: HesA/MoeB/ThiF family protein [K03148; EC 2.7.7.73]

[Compounds on the reference map, across all species]
S-Adenosyl-L-methionine; L-Alanine; GTP; L-Cysteine; Thiamine; tRNA uridine; O-Acetyl-L-serine; Molybdopterin; tRNA containing 2-thiouridine; Molybdoenzyme molybdenum cofactor; Precursor Z

[Related pathways]
Cysteine and methionine metabolism; Thiamine metabolism; Folate biosynthesis
